A KEGG organism pathway
Organism: Mus pahari (shrew mouse) (Eukaryotes > Animals > Mammals > Rodents)
Projected from a reference pathway through KEGG orthologs, so not all of it need apply to this organism.

Genes:
- Psmd9 (110312964): 26S proteasome non-ATPase regulatory subunit 9 [K06693]
- Sem1 (110317098): 26S proteasome complex subunit SEM1 [K10881]
- Psmc2 (110317419): 26S protease regulatory subunit 7 [K03061]
- Psmc4 (110317526): 26S protease regulatory subunit 6B isoform X1 [K03063]
- Psmc3 (110317665): 26S protease regulatory subunit 6A [K03065]
- Psmb7 (110317854): proteasome subunit beta type-7 [K02739; EC 3.4.25.1]
- Psmd14 (110318110): 26S proteasome non-ATPase regulatory subunit 14 [K03030]
- Adrm1 (110318228): proteasomal ubiquitin receptor ADRM1 [K06691]
- Psmf1 (110318508): proteasome inhibitor PI31 subunit [K06700]
- 110319004: proteasomal ubiquitin receptor ADRM1-like [K06691]
- Psmd13 (110319108): 26S proteasome non-ATPase regulatory subunit 13 isoform X1 [K03039]
- Psma7 (110319566): proteasome subunit alpha type-7 isoform X1 [K02731; EC 3.4.25.1]
- Psmb4 (110320096): proteasome subunit beta type-4 [K02736; EC 3.4.25.1]
- Psma5 (110320113): proteasome subunit alpha type-5 [K02729; EC 3.4.25.1]
- Psma1 (110321258): proteasome subunit alpha type-1 [K02725; EC 3.4.25.1]
- Psmd1 (110321309): 26S proteasome non-ATPase regulatory subunit 1 isoform X1 [K03032]
- 110322031: LOW QUALITY PROTEIN: proteasome maturation protein-like [K11599]
- Psmd8 (110323088): 26S proteasome non-ATPase regulatory subunit 8 [K03031]
- Psmb2 (110323478): proteasome subunit beta type-2 isoform X1 [K02734; EC 3.4.25.1]
- Psmc1 (110324155): 26S protease regulatory subunit 4 isoform X1 [K03062]
- Psma6 (110324196): proteasome subunit alpha type-6 isoform X1 [K02730; EC 3.4.25.1]
- Psma3 (110324319): proteasome subunit alpha type-3 isoform X1 [K02727; EC 3.4.25.1]
- Psmc6 (110325226): 26S protease regulatory subunit 10B [K03064]
- Psme1 (110325252): proteasome activator complex subunit 1 isoform X1 [K06696]
- Psmd6 (110325295): 26S proteasome non-ATPase regulatory subunit 6 isoform X1 [K03037]
- Psme2 (110325415): proteasome activator complex subunit 2 isoform X1 [K06697]
- Psmb5 (110325463): proteasome subunit beta type-5 [K02737; EC 3.4.25.1]
- Psmb11 (110326021): proteasome subunit beta type-11 [K11598; EC 3.4.25.1]
- Ifng (110326932): interferon gamma [K04687]
- Psma4 (110327417): proteasome subunit alpha type-4 [K02728; EC 3.4.25.1]
- Psmd2 (110329924): 26S proteasome non-ATPase regulatory subunit 2 isoform X1 [K03028]
- Psme4 (110330686): proteasome activator complex subunit 4 isoform X1 [K06699]
- Psmd11 (110331208): 26S proteasome non-ATPase regulatory subunit 11 [K03036]
- Psme3 (110331216): proteasome activator complex subunit 3 isoform X1 [K06698]
- Psmd12 (110331343): 26S proteasome non-ATPase regulatory subunit 12 isoform X1 [K03035]
- Psmc5 (110331458): 26S protease regulatory subunit 8 [K03066]
- Psmb6 (110331969): proteasome subunit beta type-6 [K02738; EC 3.4.25.1]
- Psmb3 (110332263): proteasome subunit beta type-3 [K02735; EC 3.4.25.1]
- Psmd3 (110332775): 26S proteasome non-ATPase regulatory subunit 3 [K03033]
- Psma8 (110333269): proteasome subunit alpha type-7-like isoform X1 [K02731; EC 3.4.25.1]
- Psma2 (110333899): proteasome subunit alpha type-2 [K02726; EC 3.4.25.1]
- Psmb9 (110335684): proteasome subunit beta type-9 [K02741; EC 3.4.25.1]
- Psmb8 (110335701): proteasome subunit beta type-8 [K02740; EC 3.4.25.1]
- Psmd7 (110337398): 26S proteasome non-ATPase regulatory subunit 7 [K03038]
- Psmb10 (110337585): proteasome subunit beta type-10 [K02733; EC 3.4.25.1]
- Psmb1 (110338158): proteasome subunit beta type-1 [K02732; EC 3.4.25.1]
- Pomp (110339160): proteasome maturation protein [K11599]

Name of this pathway: Proteasome - Mus pahari (shrew mouse)
KEGG pathway mpah03050
Class: Genetic Information Processing > Folding, sorting and degradation

The proteasome is a protein-destroying apparatus involved in many essential cellular functions, such as regulation of cell cycle, cell differentiation, signal transduction pathways, antigen processing for appropriate immune responses, stress signaling, inflammatory responses, and apoptosis. It is capable of degrading a variety of cellular proteins in a rapid and timely fashion and most substrate proteins are modified by ubiquitin before their degradation by the proteasome. The proteasome is a large protein complex consisting of a proteolytic core called the 20S particle and ancillary factors that regulate its activity in various ways. The most common form is the 26S proteasome containing one 20S core particle and two 19S regulatory particles that enable the proteasome to degrade ubiquitinated proteins by an ATP-dependent mechanism. Another form is the immunoproteasome containing two 11S regulatory particles, PA28 alpha and PA28 beta, which are induced by interferon gamma under the conditions of intensified immune response. Other regulatory particles include PA28 gamma and PA200. Although PA28 gamma also belongs to a family of activators of the 20S proteasome, it is localized within the nucleus and forms a homoheptamer. PA28 gamma has been implicated in the regulation of cell cycle progression and apoptosis. PA200 has been identified as a large nuclear protein that stimulates proteasomal hydrolysis of peptides.

Related pathways:
- Ubiquitin mediated proteolysis
